Organism: Lacipirellula parvula. Proteins placed by automatic annotation (unreviewed entries).

Member: beta-ketoacyl-[acyl-carrier-protein] synthase III (EC 2.3.1.180). Genes: fabH (PLANPX_5607, A0A5K7XHW5)
  malonyl-[ACP] + acetyl-CoA + H(+) = 3-oxobutanoyl-[ACP] + CO2 + CoA [RHEA:12080]
Member: 3-oxoacyl-[acyl-carrier-protein] reductase (EC 1.1.1.100). Genes: PLANPX_5067 (A0A5K7XGD3)
  a (3R)-hydroxyacyl-[ACP] + NADP(+) = a 3-oxoacyl-[ACP] + NADPH + H(+) [RHEA:17397]
Other members. Genes: acpP (PLANPX_0109, A0A5K7X3X1), PLANPX_4612 (A0A5K7XDZ6), acpP (PLANPX_5069, A0A5K7XHJ3), PLANPX_5071 (A0A5K7XPS9)

Pathway: fatty acid biosynthesis (lipid metabolism) in Lacipirellula parvula.
